S-adenosyl-L-methionine biosynthesis in Kosakonia arachidis

Class: Amino-acid biosynthesis. Proteins placed by automatic annotation (unreviewed entries).

Sub-pathway: S-adenosyl-L-methionine from L-methionine
Step 1 of 1: methionine adenosyltransferase (EC 2.5.1.6). Genes: metK (SAMN05192562_102391, A0A1I7B8T7)
  L-methionine + ATP + H2O = S-adenosyl-L-methionine + phosphate + diphosphate [RHEA:21080]
